Pathway: Exopolysaccharide biosynthesis - Prevotella fusca
KEGG pathway pfus00543
Organism: Prevotella fusca (Prokaryotes > Bacteria > Bacteroidota > Prevotella)
Genes are placed on KEGG's reference pathway by orthology. The organism may not use every step.
Class: Metabolism > Glycan biosynthesis and metabolism

Extracellular polysaccharides or exopolysaccharides (EPS) are diverse macromolecules synthesized by microorganisms and secreted into the surrounding environment. Major parts of biofilms for bacterial communities are formed by exopolysaccharides, such as colonic acid, alginate, Psl polysaccharide, poly-N-acetyl-glucosamine and vibrio polysaccharide. Other examples of EPSs include amylovoran and stewartan in plant-pathogenic bacteria, as well as industrially used xanthan.

## Genes
ADJ77_10395: glycosyl transferase family 4 [K02851; EC 2.7.8.33, 2.7.8.35]
ADJ77_03980: alginate biosynthesis protein [K19294]
ADJ77_09995: alginate O-acetyltransferase [K19294]
ADJ77_05240: serine acetyltransferase [K00640; EC 2.3.1.30]
ADJ77_09940: serine acetyltransferase [K00640; EC 2.3.1.30]
